Organism: Porphyromonas catoniae ATCC 51270. Proteins placed by automatic annotation (unreviewed entries).

Sub-pathway: (S)-dihydroorotate from bicarbonate
Step 1 of 3: carbamoyl-phosphate synthase (glutamine-hydrolyzing) (EC 6.3.5.5); glutaminase (EC 3.5.1.2). Genes: carA (HMPREF0636_0542, Z4WVE4)
  hydrogencarbonate + L-glutamine + 2 ATP + H2O = carbamoyl phosphate + L-glutamate + 2 ADP + phosphate + 2 H(+) [RHEA:18633]
  L-glutamine + H2O = L-glutamate + NH4(+) [RHEA:15889]
Step 2 of 3: aspartate carbamoyltransferase (EC 2.1.3.2). Genes: pyrB (HMPREF0636_0640, Z4WSE7)
  carbamoyl phosphate + L-aspartate = N-carbamoyl-L-aspartate + phosphate + H(+) [RHEA:20013]

Sub-pathway: UMP from orotate
Step 1 of 2: orotate phosphoribosyltransferase (EC 2.4.2.10). Genes: pyrE (HMPREF0636_0606, Z4X115)
  orotidine 5'-phosphate + diphosphate = orotate + 5-phospho-alpha-D-ribose 1-diphosphate [RHEA:10380]
Step 2 of 2: orotidine-5'-phosphate decarboxylase (EC 4.1.1.23). Genes: pyrF (HMPREF0636_0840, Z4WX99)
  orotidine 5'-phosphate + H(+) = UMP + CO2 [RHEA:11596]

Not placed at a step:
Member. Genes: pyrD (HMPREF0636_0485, Z4WRP5)
  (S)-dihydroorotate + A = orotate + AH2 [RHEA:18073]

Pathway: UMP biosynthesis via de novo pathway (pyrimidine metabolism) in Porphyromonas catoniae ATCC 51270.
